Urate degradation in Deinococcus budaensis

Class: Purine metabolism. Proteins placed by automatic annotation (unreviewed entries).

Sub-pathway: (S)-allantoin from urate
Step 1 of 3: factor independent urate hydroxylase (EC 1.7.3.3). Genes: HNQ09_002191 (A0A7W8GFZ6)
  urate + O2 + H2O = 5-hydroxyisourate + H2O2 [RHEA:21368]
Step 3 of 3: 2-oxo-4-hydroxy-4-carboxy-5-ureidoimidazoline decarboxylase (EC 4.1.1.97). Genes: HNQ09_002192 (A0A7W8GG66)
  5-hydroxy-2-oxo-4-ureido-2,5-dihydro-1H-imidazole-5-carboxylate + H(+) = (S)-allantoin + CO2 [RHEA:26301]
